Organism: Arabidopsis thaliana
Source: PlantRegMap

Targets from ChIP-seq or literature (3):
NIA1, NIA2, ASN2

Regulon: WRKY27 targets
Transcription factor gene: AT5G52830
